One subsystem of Aliivibrio_finisterrensis_MAG_02_testmultiplegenomes (TheMEMOLab/SalmonMicrobialGenomeAtlas_SMGA), a genome-scale metabolic model of Aliivibrio finisterrensis: 19 reactions and 22 genes.

- ATP + 2-deoxy-D-ribose => 2-deoxy-D-ribose 5-phosphate(2-) + ADP + H+ in the cytosol. Deoxyribokinase (EC 2.7.1.15), encoded by Aliivibrio_finisterrensis_MAG_02__testmultiplegenomes.RAST.CDS.1738.
- 2-deoxy-D-ribose 5-phosphate(2-) <=> Acetaldehyde + Glyceraldehyde 3-phosphate in the cytosol. 2-Deoxy-D-ribose-5-phosphate acetaldehyde-lyase, encoded by Aliivibrio_finisterrensis_MAG_02__testmultiplegenomes.RAST.CDS.3535.
- 2-Dehydro-3-deoxy-D-gluconate 6-phosphate <=> Glyceraldehyde 3-phosphate + Pyruvate in the cytosol. 2-dehydro-3-deoxy-D-gluconate-6-phosphate, encoded by Aliivibrio_finisterrensis_MAG_02__testmultiplegenomes.RAST.CDS.2579 or Aliivibrio_finisterrensis_MAG_02__testmultiplegenomes.RAST.CDS.4468 or Aliivibrio_finisterrensis_MAG_02__testmultiplegenomes.RAST.CDS.1359.
- Glyceraldehyde 3-phosphate + Sedoheptulose 7-phosphate <=> D-Erythrose 4-phosphate + D-Fructose 6-phosphate in the cytosol. Transaldolase (EC 2.2.1.2), encoded by Aliivibrio_finisterrensis_MAG_02__testmultiplegenomes.RAST.CDS.4060 or Aliivibrio_finisterrensis_MAG_02__testmultiplegenomes.RAST.CDS.907.
- Sedoheptulose 1,7-bisphosphate <=> Dihydroxyacetone phosphate + D-Erythrose 4-phosphate in the cytosol. Sedoheptulose 1,7-bisphosphate D-glyceraldehyde-3-phosphate-lyase (EC 4.1.2, 4.1.2.13), encoded by Aliivibrio_finisterrensis_MAG_02__testmultiplegenomes.RAST.CDS.4064.
- D-Erythrose 4-phosphate + D-xylulose 5-phosphate(2-) <=> D-Fructose 6-phosphate + Glyceraldehyde 3-phosphate in the cytosol. Transketolase (EC 2.2.1.1), encoded by Aliivibrio_finisterrensis_MAG_02__testmultiplegenomes.RAST.CDS.4061 or Aliivibrio_finisterrensis_MAG_02__testmultiplegenomes.RAST.CDS.908 or Aliivibrio_finisterrensis_MAG_02__testmultiplegenomes.RAST.CDS.3557.
- alpha-D-Ribose 5-phosphate + D-xylulose 5-phosphate(2-) <=> Glyceraldehyde 3-phosphate + Sedoheptulose 7-phosphate in the cytosol. Transketolase (EC 2.2.1.1), encoded by Aliivibrio_finisterrensis_MAG_02__testmultiplegenomes.RAST.CDS.4061 or Aliivibrio_finisterrensis_MAG_02__testmultiplegenomes.RAST.CDS.908 or Aliivibrio_finisterrensis_MAG_02__testmultiplegenomes.RAST.CDS.3557.
- ATP + Sedoheptulose 7-phosphate => ADP + H+ + Sedoheptulose 1,7-bisphosphate in the cytosol. ATPSedoheptulose 7-phosphate 1-phosphotransferase (EC 2.7.1, 2.7.1.11), encoded by Aliivibrio_finisterrensis_MAG_02__testmultiplegenomes.RAST.CDS.1915.
- 2-Deoxy-D-ribose 1-phosphate <=> 2-deoxy-D-ribose 5-phosphate(2-) in the cytosol. 2-Deoxy-D-Ribose 1-Phosphate 1, 5-Phosphomutase Ec:5.4.2.7, encoded by Aliivibrio_finisterrensis_MAG_02__testmultiplegenomes.RAST.CDS.3533.
- D-Glucose 6-phosphate + NADP+ <=> 6-phospho-D-glucono-1,5-lactone + H+ + NADPH in the cytosol. Glucose 6-Phosphate Dehydrogenase (EC 1.1.1.363, 1.1.1.49), encoded by Aliivibrio_finisterrensis_MAG_02__testmultiplegenomes.RAST.CDS.1723.
- 6-phospho-D-glucono-1,5-lactone + H2O => 6-Phospho-D-gluconate + H+ in the cytosol. 6-Phosphogluconolactonase (EC 3.1.1.31), encoded by Aliivibrio_finisterrensis_MAG_02__testmultiplegenomes.RAST.CDS.1722.
- 6-Phospho-D-gluconate + NADP+ => CO2 + NADPH + D-ribulose 5-phosphate(2-) in the cytosol. Phosphogluconate Dehydrogenase (EC 1.1.1.351, 1.1.1.44), encoded by Aliivibrio_finisterrensis_MAG_02__testmultiplegenomes.RAST.CDS.1721 or Aliivibrio_finisterrensis_MAG_02__testmultiplegenomes.RAST.CDS.1721.
- D-ribulose 5-phosphate(2-) <=> D-xylulose 5-phosphate(2-) in the cytosol. Ribulose 5-Phosphate 3-Epimerase (EC 5.1.3.1), encoded by Aliivibrio_finisterrensis_MAG_02__testmultiplegenomes.RAST.CDS.5277.
- alpha-D-Ribose 5-phosphate <=> D-ribulose 5-phosphate(2-) in the cytosol. Ribose-5-Phosphate Isomerase (EC 5.3.1.6), encoded by Aliivibrio_finisterrensis_MAG_02__testmultiplegenomes.RAST.CDS.3629 or Aliivibrio_finisterrensis_MAG_02__testmultiplegenomes.RAST.CDS.2127.
- 6-Phospho-D-gluconate + NAD+ => CO2 + NADH + D-ribulose 5-phosphate(2-) in the cytosol. phosphogluconate dehydrogenase, NAD-dependent, encoded by Aliivibrio_finisterrensis_MAG_02__testmultiplegenomes.RAST.CDS.1721.
- ATP + D-gluconate => 6-Phospho-D-gluconate + ADP + H+ in the cytosol. gluconokinase (EC 2.7.1.12), encoded by Aliivibrio_finisterrensis_MAG_02__testmultiplegenomes.RAST.CDS.1047.
- alpha-D-Ribose 1-phosphate <=> alpha-D-Ribose 5-phosphate in the cytosol. Phosphopentomutase (EC 5.4.2, 5.4.2.2, 5.4.2.7), encoded by Aliivibrio_finisterrensis_MAG_02__testmultiplegenomes.RAST.CDS.3533.
- ATP + alpha-D-Ribose 5-phosphate <=> AMP + H+ + 5-Phospho-alpha-D-ribose 1-diphosphate in the cytosol. Phosphoribosylpyrophosphate Synthetase (EC 2.7.6.1), encoded by Aliivibrio_finisterrensis_MAG_02__testmultiplegenomes.RAST.CDS.2781 or Aliivibrio_finisterrensis_MAG_02__testmultiplegenomes.RAST.CDS.186.
- ATP + D-ribose => ADP + H+ + alpha-D-Ribose 5-phosphate in the cytosol. Ribokinase (EC 2.7.1.15), encoded by Aliivibrio_finisterrensis_MAG_02__testmultiplegenomes.RAST.CDS.1738.

Subsystem: Pentose phosphate pathway